# Nitrogen metabolism - Martelella endophytica
KEGG pathway mey00910
Organism: Martelella endophytica (Prokaryotes > Bacteria > Alphaproteobacteria > Martelella)
Genes are placed on KEGG's reference pathway by orthology. The organism may not use every step.
Class: Metabolism > Energy metabolism

The biological process of the nitrogen cycle is a complex interplay among different microorganisms catalyzing different reactions, where nitrogen is found in various oxidation states ranging from +5 in nitrate to -3 in ammonia. The core nitrogen cycle involves four reduction pathways and two oxidation pathways. Nitrogen fixation is the process of reducing atmospheric molecular nitrogen to ammonia, a biologically useful reduced form incorporated into amino acids and other vital compounds. The ability of fixing atmospheric nitrogen by the nitrogenase enzyme complex is present in restricted prokaryotes (diazotrophs). The other reduction pathways are assimilatory nitrate reduction and dissimilatory nitrate reduction both for conversion to ammonia, and denitrification. Denitrification is a respiration in which nitrate or nitrite is reduced as a terminal electron acceptor under low oxygen or anoxic conditions, producing gaseous nitrogen compounds (N2, NO and N2O) to the atmosphere. The two oxidation pathways are nitrification and anaerobic ammonium oxidation (anammox). Nitrification is the oxidation of ammonia (NH3) with oxygen into nitrite followed by the oxidation of nitrite into nitrate. The first step is performed by ammonia-oxidizing microorganisms (e.g., Nitrosomonas and Nitrosococcus) and the second step by nitrite-oxidizing microorganisms (e.g., Nitrobacter). Anammox is a biochemical process of oxidizing ammonium (NH4+) into dinitrogen gas (N2) using nitrite as an electron acceptor. It occurs in the anammoxosome, a membrane bound compartment inside the cytoplasm, of anammox bacteria (e.g., Planctomycetes).

Assimilatory nitrate reduction, nitrate => ammonia (module M00531, partly present)
1) Nitrate <=> Nitrite. Nitrite + Acceptor + H2O <=> Nitrate + Reduced acceptor (R00798, EC 1.7.99.-). Catalysed by nitrate reductase / nitrite oxidoreductase, alpha subunit: narZ (TM49_04235); nitrate reductase / nitrite oxidoreductase, beta subunit: narH (TM49_04230); nitrate reductase gamma subunit: TM49_04220.
2) Nitrite => Ammonia. Ammonia + 3 NAD+ + 2 H2O <=> Nitrite + 3 NADH + 3 H+ (R00787, EC 1.7.1.4). Catalysed by nitrite reductase [NAD(P)H] small subunit: TM49_04145; nitrite reductase [NAD(P)H] large subunit: TM49_04150. Alternatively: Ammonia + 3 NADP+ + 2 H2O <=> Nitrite + 3 NADPH + 3 H+ (R00789, EC 1.7.1.4). Catalysed by nitrite reductase [NAD(P)H] small subunit: TM49_04145; nitrite reductase [NAD(P)H] large subunit: TM49_04150.

Further reactions
  Nitrogen => Ammonia. 16 ATP + Nitrogen + 8 Reduced ferredoxin + 8 H+ + 16 H2O <=> 16 Orthophosphate + 16 ADP + 8 Oxidized ferredoxin + 2 Ammonia + Hydrogen (R05185, EC 1.18.6.1). Catalysed by nitrogenase molybdenum-iron protein alpha chain: TM49_15595; nitrogenase iron protein NifH: nifH (TM49_15590); nitrogenase molybdenum-iron protein beta chain: TM49_15600.
  Nitrate => Nitrite. Nitrate + Hydroquinone <=> Nitrite + Quinone + H2O (R09497, EC 1.7.5.1). Catalysed by nitrate reductase / nitrite oxidoreductase, alpha subunit: narZ; nitrate reductase / nitrite oxidoreductase, beta subunit: narH; nitrate reductase gamma subunit: TM49_04220.
  Carbamoyl phosphate => Carbamate. ATP + Carbamate <=> ADP + Carbamoyl phosphate (R01395, EC 2.7.2.2). Catalysed by carbamate kinase: TM49_07220.
  Ammonia => L-Glutamine. ATP + L-Glutamate + Ammonia <=> ADP + Orthophosphate + L-Glutamine (R00253, EC 6.3.1.2). Catalysed by glutamine synthetase: TM49_00190, TM49_12285, glnA (TM49_16445).
  L-Glutamate <=> Ammonia. L-Glutamate + NAD+ + H2O <=> 2-Oxoglutarate + Ammonia + NADH + H+ (R00243, EC 1.4.1.2). Catalysed by glutamate dehydrogenase: TM49_20985.
  L-Glutamate <=> Ammonia. L-Glutamate + NADP+ + H2O <=> 2-Oxoglutarate + Ammonia + NADPH + H+ (R00248, EC 1.4.1.13). Catalysed by glutamate synthase (NADPH) large chain: TM49_01400; glutamate synthase (NADPH) small chain: gltD (TM49_01390).
  L-Glutamine => L-Glutamate. 2 L-Glutamate + NADP+ <=> L-Glutamine + 2-Oxoglutarate + NADPH + H+ (R00114, EC 1.4.1.13). Catalysed by glutamate synthase (NADPH) large chain: TM49_01400; glutamate synthase (NADPH) small chain: gltD.
  CO2 => HCO3-. HCO3- + H+ <=> CO2 + H2O (R10092, EC 4.2.1.1). Catalysed by carbonic anhydrase: TM49_20995; carbonic anhydrase: TM49_13305.
  2-Nitropropane => Nitrite. Ethylnitronate + Oxygen + Reduced FMN <=> Acetaldehyde + Nitrite + FMN + H2O (R00025, EC 1.13.12.16). Catalysed by nitronate monooxygenase: TM49_14025, TM49_17885.

Other genes on the map
  TM49_04240: MFS transporter [K02575]
  TM49_04165: nitrate ABC transporter substrate-binding protein [K15576]
  TM49_04160: nitrate ABC transporter permease [K15577]
  TM49_04155: ABC transporter ATPase [K15578; EC 7.3.2.4]

Modules complete in this genome
  Nitrogen fixation, nitrogen => ammonia (M00175)
